Pathway: Wnt signaling pathway - Ptychodera flava
KEGG pathway pfll04310
Organism: Ptychodera flava (Eukaryotes > Animals > other Deuterostomes > Hemichordates)
Projected from a reference pathway through KEGG orthologs, so not all of it need apply to this organism.
Class: Environmental Information Processing > Signal transduction

[Interactions and regulation (reference wiring, genes placed by orthology)]
  139133762 [RSPO2] group (139133762 [RSPO2], 139134028 [RSPO2], 139134027 [RSPO3], 139134104 [RSPO3], 139150330 [RSPO3]) is linked to 139123494 [LGR6] (relation type not given).
  139133762 [RSPO2] group inhibits 139145250 [ZNRF3].
  139145250 [ZNRF3] inhibits 139141727 [FZD4] group (139141727 [FZD4], 139144188 [FZD5_8], 139144221 [FZD5_8], 139144184 [FZD1_7], 139144226 [FZD1_7], 139142548 [FZD9_10], 139142568 [FZD9_10]).
  139141727 [FZD4] group acts indirectly on 139137148 [DVL].
  139137148 [DVL] inhibits 139127423 [GSK3B]/139127431 [GSK3B].
  139137148 [DVL] binds 139148356 [CSNK2A]/139114579 [CSNK2B]/139129755 [CSNK2B].
  139127423 [GSK3B]/139127431 [GSK3B] binds 139148536 [FRAT2].
  139127423 [GSK3B]/139127431 [GSK3B] inhibits 139143334 [CTNNB1] by phosphorylation.
  139148536 [FRAT2] binds 139137148 [DVL].
  139143334 [CTNNB1] activates 139123280 [TCF7L2].
  139123280 [TCF7L2] induces expression of 139134076 [MYC], 139139388 [JUN] and 139120837 [NR1C2]/139143824 [NR1C2].
  139145823 [PORCN] activates 139135727 [WNT2] group (139135727 [WNT2], 139143393 [WNT3], 139137097 [WNT4], 139135681 [WNT5], 139143398 [WNT6], 139121162 [WNT7], 139135678 [WNT7], 139122464 [WNT8], 139143395 [WNT9], 139143399 [WNT10], 139118719 [WNT11], 139135366 [WNT16], 139143397 [WNT1]).
  139135727 [WNT2] group activates 139141727 [FZD4] group and 139118940 [LRP5_6]/139142483 [LRP5_6]/139142491 [LRP5_6].
  139118940 [LRP5_6]/139142483 [LRP5_6]/139142491 [LRP5_6] binds 139141727 [FZD4] group.
  139119257 [NOTUM] group (139119257 [NOTUM], 139139814 [NOTUM], 139139818 [NOTUM], 139142846 [NOTUM], 139142853 [NOTUM]) inhibits 139135727 [WNT2] group.
  139139981 [FRZB]/139140789 [SFRP5] inhibits 139135727 [WNT2] group and 139141727 [FZD4] group.
  139138282 [PKA] inhibits 139127423 [GSK3B]/139127431 [GSK3B].
  139138282 [PKA] phosphorylates 139143334 [CTNNB1].
  139119690 [CSNK1A] binds 139151330 [AXIN1] and 139143334 [CTNNB1].
  139151330 [AXIN1] binds 139137148 [DVL], 139127423 [GSK3B]/139127431 [GSK3B], 139117497 [APC] and 139143334 [CTNNB1].
  139117497 [APC] binds 139143334 [CTNNB1] and 139137148 [DVL].
  139141827 [MAP3K7] phosphorylates 139145293 [NLK].
  139145293 [NLK] inhibits 139123280 [TCF7L2] by phosphorylation.
  139123277 [SIRT1] inhibits 139143334 [CTNNB1].
  139135536 [RUVBL1] binds 139123280 [TCF7L2] and 139143334 [CTNNB1].
  139116670 [SMAD4] activates 139123280 [TCF7L2].
  139130744 [EP300]/139130746 [EP300] binds 139123280 [TCF7L2].
  139134550 [WIF1] inhibits 139135727 [WNT2] group.
  139122811 [DKK1_2_4] inhibits 139118940 [LRP5_6]/139142483 [LRP5_6]/139142491 [LRP5_6].
  139140439 [BAMBI]/139140444 [BAMBI] activates 139118940 [LRP5_6]/139142483 [LRP5_6]/139142491 [LRP5_6] and 139141727 [FZD4] group by binding.
  139140439 [BAMBI]/139140444 [BAMBI] activates 139137148 [DVL].
  139148118 [APCDD1] inhibits 139135727 [WNT2] group and 139118940 [LRP5_6]/139142483 [LRP5_6]/139142491 [LRP5_6].
  139147131 [NKD] activates 139137148 [DVL].
  139147131 [NKD] inhibits 139137148 [DVL].
  139137148 [DVL] acts indirectly on 139117636 [RAC1] group (139117636 [RAC1], 139118324 [RAC1], 139118325 [RAC1], 139119167 [RAC1], 139151196 [RAC1], 139117076 [RAC3]).
  139137148 [DVL] binds 139116212 [VANGL] and 139135720 [PRICKLE].
  139135720 [PRICKLE] binds 139116212 [VANGL].
  139117636 [RAC1] group activates 139123142 [JNK].
  139117497 [APC] binds 139123208 [SKP1].
  139123208 [SKP1] binds 139119494 [TBL1].
  139119494 [TBL1] binds 139117497 [APC].
  139119494 [TBL1] ubiquitinates 139143334 [CTNNB1].
  139139748 [SIAH1] binds 139114374 [CACYBP] and 139143334 [CTNNB1].
  139114374 [CACYBP] binds 139123208 [SKP1].
  139119871 [FBXW1_11] ubiquitinates 139143334 [CTNNB1].
  139119871 [FBXW1_11] binds 139123208 [SKP1].
  139123208 [SKP1] binds 139124775 [CUL1]/139125085 [CUL1].
  139124775 [CUL1]/139125085 [CUL1] binds 139131616 [RBX1].
  139133524 [SOX17] inhibits 139123280 [TCF7L2].
  139120487 [CTBP] inhibits 139123280 [TCF7L2].
  139121487 [GRO]/139121489 [GRO] inhibits 139123280 [TCF7L2].
  139140420 [CTNND2] inhibits 139123280 [TCF7L2].
  139134553 [RHOA]/139142735 [RHOA] acts indirectly on 139123142 [JNK].
  139134553 [RHOA]/139142735 [RHOA] dissociates from 139149553 [DAAM].
  139134553 [RHOA]/139142735 [RHOA] activates 139133081 [ROCK2].
  139149553 [DAAM] binds 139137148 [DVL].
  139118719 [WNT11] activates 139141727 [FZD4] group.
  139141727 [FZD4] group binds 139138931 [ROR1] and 139118317 [RYK].
  139143750 [INVS] binds 139137148 [DVL].
  139135681 [WNT5] activates 139141727 [FZD4] group.
  139141727 [FZD4] group acts indirectly on 139149802 [PLCB]/139149803 [PLCB].
  139149802 [PLCB]/139149803 [PLCB] is linked to 139123029 [CAMK2]/139126842 [CAMK2]/139130121 [CAMK2], 139122886 [PPP3C]/139142383 [PPP3R]/139149639 [PPP3R] and 139150907 [PRKCA] via Calcium cation.

[Genes]
  139145823: protein-serine O-palmitoleoyltransferase porcupine-like [K00181; EC 2.3.1.250]
  139143397: protein Wnt-1-like [K03209]
  139135727: protein Wnt-2b-A-like [K00182]
  139143393: protein Wnt-3a-like [K00312]
  139137097: protein Wnt-4-like [K00408]
  139135681: protein Wnt-5b-like isoform X1 [K00444]
  139143398: protein Wnt-6-like [K00445]
  139121162: protein Wnt-7b-like isoform X1 [K00572]
  139135678: protein Wnt-7b-like isoform X1 [K00572]
  139122464: protein Wnt-8b-like [K00714]
  139143395: protein Wnt-9a-like isoform X1 [K01064]
  139143399: protein Wnt-10a-like [K01357]
  139118719: protein Wnt-11-like [K01384]
  139135366: protein Wnt-16-like [K01558]
  139119257: uncharacterized protein [K19882; EC 3.1.1.98]
  139139814: uncharacterized protein [K19882; EC 3.1.1.98]
  139139818: uncharacterized protein [K19882; EC 3.1.1.98]
  139142846: palmitoleoyl-protein carboxylesterase notum1-like isoform X1 [K19882; EC 3.1.1.98]
  139142853: LOW QUALITY PROTEIN: palmitoleoyl-protein carboxylesterase notum1-like [K19882; EC 3.1.1.98]
  139134550: wnt inhibitory factor 1-like [K01691]
  139122811: dickkopf-related protein 2-like [K02165]
  139139981: secreted frizzled-related protein 3-like [K25481]
  139140789: secreted frizzled-related protein 5-like [K02222]
  139133762: R-spondin-2-like [K23097]
  139134028: R-spondin-3-like [K23097]
  139134027: R-spondin-2-like isoform X1 [K23098]
  139134104: R-spondin-2-like isoform X1 [K23098]
  139150330: R-spondin-2-like [K23098]
  139123494: leucine-rich repeat-containing G-protein coupled receptor 5-like [K08399]
  139145250: E3 ubiquitin-protein ligase ZNRF3-like [K16273; EC 2.3.2.27]
  139144184: LOW QUALITY PROTEIN: frizzled-2-like [K02432]
  139144226: LOW QUALITY PROTEIN: frizzled-2-like [K02432]
  139141727: frizzled-4-like [K02354]
  139144188: LOW QUALITY PROTEIN: frizzled-5-like [K02375]
  139144221: frizzled-5-like [K02375]
  139142548: LOW QUALITY PROTEIN: frizzled-10-A-like [K02842]
  139142568: LOW QUALITY PROTEIN: frizzled-10-B-like [K02842]
  139118940: low-density lipoprotein receptor-related protein 6-like isoform X1 [K03068]
  139142483: low-density lipoprotein receptor-related protein 6-like [K03068]
  139142491: low-density lipoprotein receptor-related protein 6-like isoform X1 [K03068]
  139140439: BMP and activin membrane-bound inhibitor homolog [K10162]
  139140444: BMP and activin membrane-bound inhibitor homolog [K10162]
  139148118: protein APCDD1-like [K25812]
  139137148: segment polarity protein dishevelled homolog DVL-3-like isoform X1 [K02353]
  139148536: GSK-3-binding protein-like [K03096]
  139148356: casein kinase II subunit alpha isoform X1 [K03097; EC 2.7.11.1]
  139114579: casein kinase II subunit beta isoform X1 [K03115]
  139129755: casein kinase II subunit beta-like [K03115]
  139147131: protein naked cuticle homolog 1-like isoform X1 [K03213]
  139127423: glycogen synthase kinase-3 beta-like [K03083; EC 2.7.11.26]
  139127431: glycogen synthase kinase-3 beta-like [K03083; EC 2.7.11.26]
  139143334: catenin beta-like [K02105]
  139151330: axin-1-like [K02157]
  139117497: adenomatous polyposis coli protein-like isoform X1 [K02085]
  139119690: casein kinase I [K08957; EC 2.7.11.1]
  139123280: transcription factor 7-like 2 isoform X1 [K04491]
  139150831: LOW QUALITY PROTEIN: protein chibby homolog 1-like [K23402]
  139123449: colorectal mutant cancer protein-like isoform X1 [K26734]
  139124320: colorectal mutant cancer protein-like [K26734]
  139123277: NAD-dependent protein deacetylase sirtuin-1-like [K11411; EC 2.3.1.286]
  139133524: transcription factor Sox-17-alpha-B-like [K04495]
  139120487: C-terminal-binding protein 1-like isoform X1 [K04496; EC 1.1.1.428]
  139121487: LOW QUALITY PROTEIN: transducin-like enhancer protein 4 [K04497]
  139121489: LOW QUALITY PROTEIN: transducin-like enhancer protein 4 [K04497]
  139140420: catenin delta-2-like isoform X1 [K23491]
  139130744: LOW QUALITY PROTEIN: CREB-binding protein-like [K04498; EC 2.3.1.48]
  139130746: CREB-binding protein-like isoform X1 [K04498; EC 2.3.1.48]
  139135536: ruvB-like 1 [K04499; EC 5.6.2.4]
  139116670: mothers against decapentaplegic homolog 4-like isoform X1 [K04501]
  139117137: mothers against decapentaplegic homolog 3-like [K23605]
  139141827: mitogen-activated protein kinase kinase kinase 7-like isoform X1 [K04427; EC 2.7.11.25]
  139145293: serine/threonine-protein kinase NLK-like [K04468; EC 2.7.11.24]
  139134076: myc proto-oncogene protein-like [K04377]
  139139388: transcription factor Jun-like [K04448]
  139114153: CCN family member 1-like [K22471]
  139120837: peroxisome proliferator-activated receptor alpha-like [K04504]
  139143824: peroxisome proliferator-activated receptor delta-like [K04504]
  139138282: cAMP-dependent protein kinase catalytic subunit beta isoform X1 [K04345; EC 2.7.11.11]
  139139748: LOW QUALITY PROTEIN: E3 ubiquitin-protein ligase SIAH1-like [K04506; EC 2.3.2.27]
  139114374: calcyclin-binding protein-like [K04507]
  139123208: S-phase kinase-associated protein 1 [K03094]
  139119494: F-box-like/WD repeat-containing protein TBL1XR1-B [K04508]
  139119871: F-box/WD repeat-containing protein 1A-like isoform X1 [K03362]
  139124775: cullin-1-like [K03347]
  139125085: cullin-1 [K03347]
  139131616: E3 ubiquitin-protein ligase RBX1 [K03868; EC 2.3.2.32]
  139138931: inactive tyrosine-protein kinase transmembrane receptor ROR1-like [K05122; EC 2.7.10.1]
  139118317: tyrosine-protein kinase RYK-like [K05128; EC 2.7.10.1]
  139116212: vang-like protein 2-A [K04510]
  139135720: prickle planar cell polarity protein 3-like isoform X1 [K04511]
  139143750: inversin-like [K19626]
  139149553: disheveled-associated activator of morphogenesis 2-like isoform X1 [K04512]
  139134553: transforming protein RhoA [K04513]
  139142735: uncharacterized protein [K04513]
  139133081: rho-associated protein kinase 2-like isoform X1 [K17388; EC 2.7.11.39]
  139117636: uncharacterized protein [K04392]
  139118324: ras-related C3 botulinum toxin substrate 1-like [K04392]
  139118325: ras-related C3 botulinum toxin substrate 1-like isoform X1 [K04392]
  139119167: ras-related C3 botulinum toxin substrate 2-like [K04392]
  139151196: ras-related C3 botulinum toxin substrate 1 [K04392]
  139117076: ras-related protein Rac1-like [K07861]
  139123142: stress-activated protein kinase JNK-like [K04440; EC 2.7.11.24]
  139149802: 1-phosphatidylinositol 4,5-bisphosphate phosphodiesterase beta-1-like isoform X1 [K05858; EC 3.1.4.11]
  139149803: 1-phosphatidylinositol 4,5-bisphosphate phosphodiesterase beta-4-like isoform X1 [K05858; EC 3.1.4.11]
  139123029: calcium/calmodulin-dependent protein kinase type II delta chain-like isoform X1 [K04515; EC 2.7.11.17]
  139126842: arylsulfatase I-like [K04515; EC 2.7.11.17]
  139130121: arylsulfatase I-like [K04515; EC 2.7.11.17]
  139122886: serine/threonine-protein phosphatase 2B catalytic subunit 2-like isoform X1 [K04348; EC 3.1.3.16]
  139142383: calcineurin subunit B type 2-like isoform X1 [K06268]
  139149639: calcineurin subunit B type 1 isoform X1 [K06268]
  139150907: protein kinase C alpha type-like isoform X1 [K02677; EC 2.7.11.13]
  139141231
